A KEGG organism pathway
Organism: Nonomuraea coxensis (Prokaryotes > Bacteria > Actinomycetota > Nonomuraea)
Derived from the reference map by orthology, which does not show that the pathway is active here.

[Reaction sequence 1]
1. 5-Phospho-alpha-D-ribose 1-diphosphate <=> 1-(5-Phospho-D-ribosyl)-ATP. 1-(5-Phospho-D-ribosyl)-ATP + Diphosphate <=> ATP + 5-Phospho-alpha-D-ribose 1-diphosphate (R01071, EC 2.4.2.17). Catalysed by ATP phosphoribosyltransferase: hisG (Nocox_26715).
2. 1-(5-Phospho-D-ribosyl)-ATP => Phosphoribosyl-AMP. 1-(5-Phospho-D-ribosyl)-ATP + H2O <=> Phosphoribosyl-AMP + Diphosphate (R04035, EC 3.6.1.31). Catalysed by phosphoribosyl-ATP pyrophosphohydrolase: hisE (Nocox_26720).
3. Phosphoribosyl-AMP => 5-(5-Phospho-D-ribosylaminoformimino)-1-(5-phosphoribosyl)-imidazole-4-carboxamide. Phosphoribosyl-AMP + H2O <=> 5-(5-Phospho-D-ribosylaminoformimino)-1-(5-phosphoribosyl)-imidazole-4-carboxamide (R04037, EC 3.5.4.19). Catalysed by phosphoribosyl-AMP cyclohydrolase: Nocox_15630.
4. 5-(5-Phospho-D-ribosylaminoformimino)-1-(5-phosphoribosyl)-imidazole-4-carboxamide <=> N-(5'-Phospho-D-1'-ribulosylformimino)-5-amino-1-(5''-phospho-D-ribosyl)-4-imidazolecarboxamide (R04640, EC 5.3.1.16). Catalysed by phosphoribosyl isomerase A: priA2 (Nocox_15580).
5. N-(5'-Phospho-D-1'-ribulosylformimino)-5-amino-1-(5''-phospho-D-ribosyl)-4-imidazolecarboxamide => D-erythro-1-(Imidazol-4-yl)glycerol 3-phosphate. N-(5'-Phospho-D-1'-ribulosylformimino)-5-amino-1-(5''-phospho-D-ribosyl)-4-imidazolecarboxamide + L-Glutamine <=> D-erythro-1-(Imidazol-4-yl)glycerol 3-phosphate + 1-(5'-Phosphoribosyl)-5-amino-4-imidazolecarboxamide + L-Glutamate (R04558, EC 4.3.2.10). Catalysed by imidazole glycerol-phosphate synthase subunit HisF: hisF (Nocox_15590); imidazole glycerol-phosphate synthase subunit HisH: hisH (Nocox_15570).
6. D-erythro-1-(Imidazol-4-yl)glycerol 3-phosphate => 3-(Imidazol-4-yl)-2-oxopropyl phosphate. D-erythro-1-(Imidazol-4-yl)glycerol 3-phosphate <=> 3-(Imidazol-4-yl)-2-oxopropyl phosphate + H2O (R03457, EC 4.2.1.19). Catalysed by imidazoleglycerol-phosphate dehydratase: hisB (Nocox_15560).
7. 3-(Imidazol-4-yl)-2-oxopropyl phosphate <=> L-Histidinol phosphate. L-Histidinol phosphate + 2-Oxoglutarate <=> 3-(Imidazol-4-yl)-2-oxopropyl phosphate + L-Glutamate (R03243, EC 2.6.1.9). Catalysed by histidinol-phosphate aminotransferase: pat (Nocox_01220), hisC (Nocox_15555).
8. L-Histidinol phosphate => L-Histidinol. L-Histidinol phosphate + H2O <=> L-Histidinol + Orthophosphate (R03013, EC 3.1.3.15). Catalysed by histidinol-phosphatase: hisN (Nocox_36090).
9. L-Histidinol => L-Histidinal. L-Histidinol + NAD+ <=> L-Histidinal + NADH + H+ (R03012, EC 1.1.1.23). Catalysed by histidinol dehydrogenase: hisD (Nocox_15550).
10. L-Histidinal => L-Histidine. L-Histidinal + H2O + NAD+ <=> L-Histidine + NADH + H+ (R01163, EC 1.1.1.23). Catalysed by histidinol dehydrogenase: hisD.

[Reaction sequence 2]
1. L-Glutamate + L-Cysteine => gamma-L-Glutamyl-L-cysteine. ATP + L-Glutamate + L-Cysteine <=> ADP + Orthophosphate + gamma-L-Glutamyl-L-cysteine (R00894, EC 6.3.2.2). Catalysed by glutamate---cysteine ligase: gshA (Nocox_11920).
2. New starting compound: L-Histidine => Hercynine. L-Histidine + 3 S-Adenosyl-L-methionine + H+ <=> Hercynine + 3 S-Adenosyl-L-homocysteine (R01169, EC 2.1.1.44). Catalysed by L-histidine Nalpha-methyltransferase: egtD (Nocox_11935).
3. gamma-L-Glutamyl-L-cysteine + Hercynine => gamma-L-Glutamyl-S-(hercyn-2-yl)-L-cysteine S-oxide. Hercynine + gamma-L-Glutamyl-L-cysteine + Oxygen <=> gamma-L-Glutamyl-S-(hercyn-2-yl)-L-cysteine S-oxide + H2O (R11013, EC 1.14.99.50). Catalysed by gamma-glutamyl hercynylcysteine S-oxide synthase: egtB (Nocox_11925).
4. gamma-L-Glutamyl-S-(hercyn-2-yl)-L-cysteine S-oxide => S-(Hercyn-2-yl)-L-cysteine S-oxide. gamma-L-Glutamyl-S-(hercyn-2-yl)-L-cysteine S-oxide + H2O <=> S-(Hercyn-2-yl)-L-cysteine S-oxide + L-Glutamate (R11021, EC 3.5.1.118). Catalysed by gamma-glutamyl hercynylcysteine S-oxide hydrolase: egtC (Nocox_11930).
5. S-(Hercyn-2-yl)-L-cysteine S-oxide => Ergothioneine. S-(Hercyn-2-yl)-L-cysteine S-oxide + Reduced acceptor <=> Ergothioneine + Pyruvate + Ammonia + Acceptor (R11023, EC 4.4.1.36). Catalysed by hercynylcysteine S-oxide lyase: egtE (Nocox_11940).

[Reaction sequence 3 (genes listed for only part of it)]
1. L-Histidine => Urocanate. L-Histidine <=> Urocanate + Ammonia (R01168, EC 4.3.1.3). Catalysed by histidine ammonia-lyase: hutH1 (Nocox_27780), hutH2 (Nocox_38360).
2. Urocanate => 4-Imidazolone-5-propanoate. 4-Imidazolone-5-propanoate <=> Urocanate + H2O (R02914, EC 4.2.1.49). Catalysed by urocanate hydratase: hutU (Nocox_08505).
3. 4-Imidazolone-5-propanoate => N-Formimino-L-glutamate. 4-Imidazolone-5-propanoate + H2O <=> N-Formimino-L-glutamate (R02288, EC 3.5.2.7). Catalysed by imidazolonepropionase: hutI1 (Nocox_08545), hutI2 (Nocox_10550).
4. N-Formimino-L-glutamate => N-Formyl-L-glutamate. Reaction R02286. No gene is listed for this step.
5. N-Formyl-L-glutamate => L-Glutamate. Reaction R00525. No gene is listed for this step.

[Further reactions]
  Imidazole-4-acetaldehyde => Imidazole-4-acetate. Imidazole-4-acetaldehyde + NAD+ + H2O <=> Imidazole-4-acetate + NADH + H+ (R04065, EC 1.2.1.3). Catalysed by aldehyde dehydrogenase (NAD+): aldA1 (Nocox_02980), betB2 (Nocox_11400), ald3 (Nocox_32165), geoB (Nocox_34785).
  N-Methylhistamine => Methylimidazole acetaldehyde. N-Methylhistamine + H2O + Oxygen <=> Methylimidazole acetaldehyde + Ammonia + Hydrogen peroxide (R04674, EC 1.4.3.4). Catalysed by monoamine oxidase: rebO (Nocox_35350).

Name of this pathway: Histidine metabolism - Nonomuraea coxensis
KEGG pathway ncx00340
Class: Metabolism > Amino acid metabolism

[Modules complete in this genome]
  Histidine biosynthesis, PRPP => histidine (M00026)
  Ergothioneine biosynthesis, bacteria, histidine => ergothioneine (M01062)
